Organism: Ananas comosus
Source: MapMan bin assignment (PLAZA 5.0)

Genes assigned to this bin (1):
- Aco015657

MapMan bin: Cell cycle organisation > organelle division > plastid division > peptidoglycan system > UDP-N-acetylmuramic acid pentapeptide formation > enzyme MurD
Identifier: 13.6.1.8.2.2
Parent bin: Cell cycle organisation > organelle division > plastid division > peptidoglycan system > UDP-N-acetylmuramic acid pentapeptide formation
